beta-Alanine metabolism - Cryptococcus depauperatus
KEGG pathway cdep00410
Organism: Cryptococcus depauperatus (Eukaryotes > Fungi > Basidiomycetes > Tremellomycetes)
Projected from a reference pathway through KEGG orthologs, so not all of it need apply to this organism.
Class: Metabolism > Metabolism of other amino acids

Malonate semialdehyde pathway, propanoyl-CoA => acetyl-CoA (module M00013, partly present):
1. Propanoyl-CoA <=> Propenoyl-CoA. Propanoyl-CoA + Oxygen <=> Propenoyl-CoA + Hydrogen peroxide (R12356, EC 1.3.3.6). Catalysed by acyl-CoA oxidase: L203_101257 (91085470).
2. Propenoyl-CoA <=> 3-Hydroxypropionyl-CoA. 3-Hydroxypropionyl-CoA <=> Propenoyl-CoA + H2O (R03045, EC 4.2.1.17, 4.2.1.-). Catalysed by enoyl-CoA hydratase: L203_102919 (91087130); multifunctional beta-oxidation protein: L203_103063 (91087274).
3. 3-Hydroxypropionyl-CoA <=> 3-Hydroxypropanoate. 3-Hydroxypropanoate + CoA <=> 3-Hydroxypropionyl-CoA + H2O (R03158, EC 3.1.2.4). Catalysed by 3-hydroxyisobutyryl-CoA hydrolase: L203_103566 (91087777).
4. 3-Hydroxypropanoate <=> 3-Oxopropanoate. Reaction R01608. No gene is listed for this step.
5. 3-Oxopropanoate => Acetyl-CoA. 3-Oxopropanoate + CoA + NAD+ <=> Acetyl-CoA + CO2 + NADH + H+ (R00705, EC 1.2.1.18, 1.2.1.27). Catalysed by malonate-semialdehyde dehydrogenase (acetylating) / methylmalonate-semialdehyde dehydrogenase: L203_106114 (91090322). Alternatively: 3-Oxopropanoate + CoA + NADP+ <=> Acetyl-CoA + CO2 + NADPH + H+ (R00706, EC 1.2.1.18). Catalysed by malonate-semialdehyde dehydrogenase (acetylating) / methylmalonate-semialdehyde dehydrogenase: L203_106114.

Further reactions:
beta-Alanine <=> 3-Oxopropanoate. beta-Alanine + 2-Oxoglutarate <=> 3-Oxopropanoate + L-Glutamate (R00908, EC 2.6.1.19). Catalysed by 4-aminobutyrate aminotransferase: L203_105538 (91089747); 4-aminobutyrate aminotransferase / (S)-3-amino-2-methylpropionate transaminase: L203_102089 (91086301).
beta-Alanine => Pantothenate. ATP + (R)-Pantoate + beta-Alanine <=> AMP + Diphosphate + Pantothenate (R02473, EC 6.3.2.1). Catalysed by pantoate--beta-alanine ligase: L203_102191 (91086403).
L-Aspartate => beta-Alanine. L-Aspartate <=> beta-Alanine + CO2 (R00489, EC 4.1.1.15). Catalysed by glutamate decarboxylase: L203_101154 (91085368).
3-Aminopropanal => beta-Alanine. 3-Aminopropanal + NAD+ + H2O <=> beta-Alanine + NADH + H+ (R00904, EC 1.2.1.3). Catalysed by aldehyde dehydrogenase (NAD+): L203_101206 (91085420), L203_103783 (91087993), L203_106424 (91090632); aldehyde dehydrogenase family 7 member A1: L203_104802 (91089011).
4-Aminobutyraldehyde => 4-Aminobutanoate. 4-Aminobutyraldehyde + NAD+ + H2O <=> 4-Aminobutanoate + NADH + H+ (R02549, EC 1.2.1.3). Catalysed by aldehyde dehydrogenase (NAD+): L203_101206, L203_103783, L203_106424; aldehyde dehydrogenase family 7 member A1: L203_104802.
